Xanthomonas oryzae pv. oryzae MAFF 311018
=========================================

Carbohydrate-active enzymes of this genome, by CAZy family (locus or protein name [GenBank protein]).
Taxonomy ID: 342109
Lineage: cellular organisms; Bacteria; Pseudomonadati; Pseudomonadota; Gammaproteobacteria; Lysobacterales; Lysobacteraceae; Xanthomonas; Xanthomonas oryzae; Xanthomonas oryzae pv. oryzae
Glycoside Hydrolases (GH) in 78 proteins; GlycosylTransferases (GT) in 41 proteins; Polysaccharide Lyases (PL) in 3 proteins; Carbohydrate Esterases (CE) in 7 proteins; Carbohydrate-Binding Modules (CBM) in 16 proteins

GH2 (3): XOO1683 [BAE68438.1]; XOO1733 (short fragment) [BAE68488.1]; XOO3703 [BAE70458.1]
GH3 (6): XOO1682 [BAE68437.1]; XOO1762 [BAE68517.1]; XOO2234 [BAE68989.1]; XOO2238 [BAE68993.1]; XOO3899 [BAE70654.1]; XOO4166 [BAE70921.1]
GH5 (3): XOO0253 [BAE67008.1]; XOO0254 [BAE67009.1]; XOO0255 [BAE67010.1]
GH5+CBM2 (1): XOO3789 [BAE70544.1]
GH5+CBM63 (1): XOO3806 [BAE70561.1]
GH6 (1): XOO3805 [BAE70560.1]
GH10 (2): XOO4171 [BAE70926.1]; XOO4172 [BAE70927.1]
GH12 (2): XOO0976 [BAE67731.1]; XOO0977 [BAE67732.1]
GH13 (4): XOO0062 [BAE66817.1]; XOO0174 [BAE66929.1]; XOO0175 [BAE66930.1]; XOO0996 [BAE67751.1]
GH15 (2): XOO0430 + XOO0431 (two fragments) [BAE67185.1]; XOO1486 [BAE68241.1]
GH18 (1): XOO1685 [BAE68440.1]
GH19 (1): XOO1601 [BAE68356.1]
GH20 (1): XOO1684 [BAE68439.1]
GH23 (2): XOO0746 [BAE67501.1]; XOO2603 [BAE69358.1]
GH23+CBM50 (2): XOO0937 [BAE67692.1]; XOO3093 [BAE69848.1]
GH28 (2): XOO2545 [BAE69300.1]; XOO3737 (fragment) [BAE70492.1]
GH29 (1): XOO1686 [BAE68441.1]
GH29+CBMnc+CBM32 (1): XOO1731 [BAE68486.1]
GH30 (1): XOO3420 [BAE70175.1]
GH31 (1): XOO2765 [BAE69520.1]
GH33 (1): XOO1663 [BAE68418.1]
GH35 (2): XOO1670 [BAE68425.1]; XOO2972 (fragment) [BAE69727.1]
GH37 (1): XOO3799 [BAE70554.1]
GH43 (3): XOO2966 [BAE69721.1]; XOO4176 [BAE70931.1]; XOO4277 [BAE71032.1]
GH43+CBM91 (1): XOO4165 [BAE70920.1]
GH51 (1): XOO1211 [BAE67966.1]
GH53 (1): XOO4012 (fragment) (fragment) [BAE70767.1]
GH67 (1): XOO4162 [BAE70917.1]
GH73 (1): XOO2436 [BAE69191.1]
GH77 (1): XOO0063 [BAE66818.1]
GH84 (1): XOO0189 [BAE66944.1]
GH89 (2): XOO3701 (probable fragment) [BAE70456.1]; XOO3702 (fragment) [BAE70457.1]
GH92 (1): XOO1671 [BAE68426.1]
GH94 (1): XOO0306 [BAE67061.1]
GH95 (2): XOO2763 (fragment) [BAE69518.1]; XOO2764 (fragment) [BAE69519.1]
GH98+CBM35 (1): XOO3566 [BAE70321.1]
GH103 (2): XOO0261 [BAE67016.1]; XOO3736 [BAE70491.1]
GH104 (1): XOO2786 + XOO2785 [BAE69540.1]
GH115 (1): XOO0307 [BAE67062.1]
GH121 (1): XOO2967 [BAE69722.1]
GH125 (1): XOO1672 [BAE68427.1]
GH144 (1): ORF [BAE68792.1]
GH146 (1): ORF [BAE69714.1]
GH158 (1): XOO3590 [BAE70345.1]
GH186 (1): periplasmic glucan biosynthesis protein (Xoo0218) [BAE66973.1]
GHnc (3): XOO0080 [BAE66835.1]; ORF [BAE67565.1]; rare lipoprotein A (Xoo3735) [BAE70490.1]
GT1 (1): XOO1899 (fragment) [BAE68654.1]
GT2 (10): XOO0425 [BAE67180.1]; XOO0468 [BAE67223.1]; XOO0551 [BAE67306.1]; XOO0603 [BAE67358.1]; XOO0712 (fragment) [BAE67467.1]; XOO0788 [BAE67543.1]; XOO1710 [BAE68465.1]; XOO2843 [BAE69598.1]; XOO3693 [BAE70448.1]; XOO3782 [BAE70537.1]
GT2+GT2 (1): XOO2457 [BAE69212.1]
GT2+GTnc (1): XOO1639 [BAE68394.1]
GT4 (6): XOO0711 (probable fragment) [BAE67466.1]; XOO0847 [BAE67602.1]; XOO2836 [BAE69591.1]; XOO2837 [BAE69592.1]; XOO3013 [BAE69768.1]; XOO3467 [BAE70222.1]
GT5 (1): XOO0066 [BAE66821.1]
GT9 (1): XOO0956 [BAE67711.1]
GT19 (1): XOO1854 [BAE68609.1]
GT20 (1): XOO1485 [BAE68240.1]
GT25 (1): XOO3863 [BAE70618.1]
GT26 (1): XOO3008 [BAE69763.1]
GT28 (1): XOO3604 [BAE70359.1]
GT30 (1): XOO0850 [BAE67605.1]
GT32 (1): XOO2357 (short fragment) [BAE69112.1]
GT41 (1): XOO3411 [BAE70166.1]
GT51 (3): XOO1053 [BAE67808.1]; XOO1640 [BAE68395.1]; XOO1709 [BAE68464.1]
GT70 (1): XOO3010 [BAE69765.1]
GT94 (1): XOO3012 (GumI) [BAE69767.1]
GT119 (2): cell division protein (Xoo3605) [BAE70360.1]; rod shape-determining protein (Xoo3744) [BAE70499.1]
GT121 (2): ORF [BAE67305.1]; membrane protein (Xoo0848) [BAE67603.1]
GTnc (2): XOO0782 [BAE67537.1]; XOO3650 [BAE70405.1]
PL1 (1): XOO0747 (probable fragment) [BAE67502.1]
PL4 (1): XOO0978 [BAE67733.1]
PL9 (1): XOO2130 (probable fragment) [BAE68885.1]
CE4 (1): XOO4110 [BAE70865.1]
CE4+GH153 (1): XOO3692 [BAE70447.1]
CE8 (1): XOO2543 [BAE69298.1]
CE9 (1): XOO3695 [BAE70450.1]
CE11 (1): XOO3598 [BAE70353.1]
CE12 (1): XOO0241 (probable fragment) [BAE66996.1]
CE20 (1): Xoo4163 [BAE70918.1]
CBM48+GH13 (5): XOO0060 [BAE66815.1]; XOO0064 [BAE66819.1]; XOO0065 [BAE66820.1]; XOO0173 [BAE66928.1]; XOO3160 [BAE69915.1]
CBM50 (3): Xoo2805 [BAE69560.1]; ORF [BAE67300.1]; ORF [BAE70493.1]